SRR22360836_bin.4 (ParkinsonLab/Chicken_microbiome): Valine, leucine and isoleucine degradation
Organism: Massilicoli timonensis
4 reactions.
The model file names no subsystems; reactions are grouped by the subsystem or pathway that their identifiers have in BiGG, VMH, KEGG or MetaCyc, so a group may be only a fragment of its pathway.

1. acetyl-CoA:propanoyl-CoA 2-C-acetyltransferase, EC 2.3.1.9, 2.3.1.16
   Acetyl-CoA + Propionyl-CoA ⇌ CoA + 2-Methylacetoacetyl-CoA  (cytosol)
   KEGG R00927; MetaNetX MNXR95195

2. (2S,3S)-3-hydroxy-2-methylbutanoyl-CoA:NAD+ oxidoreductase, EC 1.1.1.178, 1.1.1.35
   NAD + 2-methyl-3-hydroxy-butyryl-CoA ⇌ H+ + NADH + 2-Methylacetoacetyl-CoA  (cytosol)
   KEGG R04203; MetaNetX MNXR100550

3. L-Leucine:2-oxoglutarate aminotransferase, EC 2.6.1.42, 2.6.1.6, 2.6.1.67
   2-Oxoglutarate + L-Leucine ⇌ L-Glutamate + 4MOP  (cytosol)
   KEGG R01090; MetaNetX MNXR96229

4. (2S,3S)-3-Hydroxy-2-methylbutanoyl-CoA hydro-liase, EC 4.2.1.17
   2-methyl-3-hydroxy-butyryl-CoA ⇌ H2O + Tiglyl-CoA  (cytosol)
   KEGG R04204; MetaNetX MNXR97894